One subsystem of EMBL GEMs Spiroplasma cantharicola CC 1, a genome-scale metabolic model of Spiroplasma cantharicola CC 1: 4 reactions and 2 genes.
The model file names no subsystems; reactions are grouped by the subsystem or pathway that their identifiers have in BiGG, VMH, KEGG or MetaCyc, so a group may be only a fragment of its pathway.

1. Acetate kinase, EC 2.7.2.15
   Acetate + ATP <-> Acetyl phosphate + ADP  (cytosol)
   Genes: WP_053946540.1

2. Phosphotransacetylase, EC 2.3.1.8
   Acetyl-CoA + Phosphate <-> Acetyl phosphate + CoA  (cytosol)
   Genes: WP_053946541.1

3. Acetyl-CoA synthetase, EC 6.2.1.1
   Acetate + ATP + CoA -> Acetyl-CoA + AMP + Diphosphate  (cytosol)

4. Pyruvate Oxidase (2)
   H+ + H2O + 1.5 O2 + Phosphate + Pyruvate -> Acetyl phosphate + CO2 + 2 Hydrogen peroxide  (cytosol)

Genes: WP_053946540.1, WP_053946541.1

Subsystem: Pyruvate metabolism